A KEGG organism pathway
Organism: Saccharothrix syringae (Prokaryotes > Bacteria > Actinomycetota > Saccharothrix)
Genes are placed on KEGG's reference pathway by orthology. The organism may not use every step.

Reactions:
- 5-Fluoromuconolactone => 2-Maleylacetate. 5-Fluoromuconolactone + H2O <=> 2-Maleylacetate + Hydrofluoric acid (R08120, EC 3.1.1.45). Catalysed by carboxymethylenebutenolidase: EKG83_00825, EKG83_22680, EKG83_23810.
- 4-Fluoromuconolactone => 2-Maleylacetate. 4-Fluoromuconolactone + H2O <=> 2-Maleylacetate + Hydrofluoric acid (R08121, EC 3.1.1.45). Catalysed by carboxymethylenebutenolidase: EKG83_00825, EKG83_22680, EKG83_23810.

Compounds on the reference map, across all species:
Catechol; 2-Maleylacetate; 2-Chlorobenzoate; 2-Fluorobenzoate; 3-Fluorobenzoate; 4-Chlorobenzoate; 4-Fluorobenzoate; 4-Fluorobenzoyl-CoA; 4-Hydroxybenzoyl-CoA; 3,5-Dibromo-4-hydroxybenzoate; Bromoxynil; 4-Chlorobenzoyl-CoA; 2,4-Dichlorobenzoate; 2,4-Dichlorobenzoyl-CoA; Fluorobenzene; 3,5-Dibromo-4-hydroxybenzamide; 2,6-Dibromophenol; 2,6-Dibromohydroquinone; 2-Bromomaleylacetate; 3-Fluorocatechol; 4-Fluorocatechol; 3-Fluoro-cis,cis-muconate; 2-Fluoro-cis,cis-muconate; 4-Fluoromuconolactone; 5-Fluoromuconolactone; 3-Fluorocyclohexadiene-cis,cis-1,2-diol-1-carboxylate; 5-Fluorocyclohexadiene-cis,cis-1,2-diol-1-carboxylate; 4-Fluorocyclohexadiene-cis,cis-1,2-diol-1-carboxylate; 6-Fluorocyclohexadiene-cis,cis-1,2-diol-1-carboxylate; 2-Fluorocyclohexadiene-cis,cis-1,2-diol-1-carboxylate; 4-Fluorocyclohexadiene-cis,cis-1,2-diol; 1-Fluorocyclohexadiene-cis,cis-1,2-diol

This pathway is Fluorobenzoate degradation - Saccharothrix syringae.
KEGG pathway ssyi00364
Class: Metabolism > Xenobiotics biodegradation and metabolism

Related pathways:
- Benzoate degradation
